Organism: Lactobacillus kalixensis DSM 16043. Proteins placed by automatic annotation (unreviewed entries).

Member: glycine hydroxymethyltransferase (EC 2.1.2.1). Genes: glyA (FC46_GL000867, A0A0R1U7R5)
  (6R)-5,10-methylene-5,6,7,8-tetrahydrofolate + glycine + H2O = (6S)-5,6,7,8-tetrahydrofolate + L-serine [RHEA:15481]
Member: formate--tetrahydrofolate ligase (EC 6.3.4.3). Genes: fhs (FC46_GL001150, A0A0R1U745)
  (6S)-5,6,7,8-tetrahydrofolate + formate + ATP = (6R)-10-formyltetrahydrofolate + ADP + phosphate [RHEA:20221]
Member: methylenetetrahydrofolate dehydrogenase (NADP(+)) (EC 1.5.1.5); methenyltetrahydrofolate cyclohydrolase (EC 3.5.4.9). Genes: folD (FC46_GL000576, A0A0R1U8Q1)
  (6R)-5,10-methylene-5,6,7,8-tetrahydrofolate + NADP(+) = (6R)-5,10-methenyltetrahydrofolate + NADPH [RHEA:22812]
  (6R)-5,10-methenyltetrahydrofolate + H2O = (6R)-10-formyltetrahydrofolate + H(+) [RHEA:23700]
Member: methenyltetrahydrofolate cyclohydrolase (EC 3.5.4.9); methylenetetrahydrofolate dehydrogenase (NADP(+)) (EC 1.5.1.5). Genes: folD (FC46_GL000866, A0A0R1U8D1)
  (6R)-5,10-methenyltetrahydrofolate + H2O = (6R)-10-formyltetrahydrofolate + H(+) [RHEA:23700]
  (6R)-5,10-methylene-5,6,7,8-tetrahydrofolate + NADP(+) = (6R)-5,10-methenyltetrahydrofolate + NADPH [RHEA:22812]

Pathway: tetrahydrofolate interconversion (one-carbon metabolism) in Lactobacillus kalixensis DSM 16043.
